Pathway: RNA polymerase - Halovivax ruber
KEGG pathway hru03020
Organism: Halovivax ruber (Prokaryotes > Archaea > Methanobacteriota > Halovivax)
Projected from a reference pathway through KEGG orthologs, so not all of it need apply to this organism.
Class: Genetic Information Processing > Transcription

Genes:
- Halru_0465: DNA-directed RNA polymerase subunit B [K03044; EC 2.7.7.6]
- Halru_0464: DNA-directed RNA polymerase, beta subunit/140 kD subunit [K03045; EC 2.7.7.6]
- Halru_0466: DNA-directed RNA polymerase subunit A'' [K03041; EC 2.7.7.6]
- Halru_0467: DNA-directed RNA polymerase, subunit A'' [K03042; EC 2.7.7.6]
- Halru_1750: DNA-directed RNA polymerase, alpha subunit/40 kD subunit [K03047; EC 2.7.7.6]
- Halru_1345: DNA-directed RNA polymerase, subunit L [K03056; EC 2.7.7.6]
- Halru_2546: DNA-directed RNA polymerase subunit E' [K03049; EC 2.7.7.6]
- Halru_1382: uncharacterized protein conserved in archaea [K03051; EC 2.7.7.6]
- Halru_0463: DNA-directed RNA polymerase, subunit H, RpoH/RPB5 [K03053; EC 2.7.7.6]
- Halru_1744: DNA-directed RNA polymerase, subunit K/omega [K03055; EC 2.7.7.6]
- Halru_1745: DNA-directed RNA polymerase, subunit N (RpoN/RPB10) [K03058; EC 2.7.7.6]
- Halru_1165: DNA-directed RNA polymerase, subunit RPC10 (contains C4-type Zn-finger) [K03059; EC 2.7.7.6]
